Protein modification > phosphorylation > TKL protein kinase superfamily > LRR-X protein kinase families
Salvia bowleyana, MapMan bin assignment (PLAZA 5.0)

Identifier: 18.4.1.10
Parent bin: Protein modification > phosphorylation > TKL protein kinase superfamily
Child terms with annotated genes: Protein modification > phosphorylation > TKL protein kinase superfamily > LRR-X protein kinase families > protein kinase (LRR-Xa) (4); Protein modification > phosphorylation > TKL protein kinase superfamily > LRR-X protein kinase families > protein kinase (LRR-Xb) (7); Protein modification > phosphorylation > TKL protein kinase superfamily > LRR-X protein kinase families > protein kinase (LRR-Xc) (6)

Protein modification > phosphorylation > TKL protein kinase superfamily > LRR-X protein kinase families > protein kinase (LRR-Xa) (4):
- SalBow1G3750
- SalBow1G5900
- SalBow3G4223
- SalBow6G7146

Protein modification > phosphorylation > TKL protein kinase superfamily > LRR-X protein kinase families > protein kinase (LRR-Xb) (7):
- SalBow4G0307
- SalBow4G3185
- SalBow6G0454
- SalBow7G1868
- SalBow7G2798
- SalBow7G2935
- SalBow8G1359

Protein modification > phosphorylation > TKL protein kinase superfamily > LRR-X protein kinase families > protein kinase (LRR-Xc) (6):
SalBow1G6869, SalBow6G0200, SalBow6G0392, SalBow6G0778, SalBow6G3732, SalBow6G7126
